Thiamine diphosphate biosynthesis in Mycetocola manganoxydans

Class: Cofactor biosynthesis. Proteins placed by automatic annotation (unreviewed entries).

Sub-pathway: thiamine diphosphate from thiamine phosphate
Step 1 of 1: thiamine-phosphate kinase (EC 2.7.4.16). Genes: thiL (D9V29_14490, A0A3L6ZJ96)
  thiamine phosphate + ATP = thiamine diphosphate + ADP [RHEA:15913]
